Organism: Gossypium hirsutum
Source: MapMan bin assignment (PLAZA 5.0)

Genes assigned to this bin (2):
- Gohir.A09G114800
- Gohir.D09G111500

MapMan bin: Redox homeostasis > controlled reactive oxygen generation > xanthine dehydrogenase
Identifier: 10.1.2
Parent bin: Redox homeostasis > controlled reactive oxygen generation
